Organism: Streptomyces aquilus. Proteins placed by automatic annotation (unreviewed entries).

Sub-pathway: L-glutamate from L-proline
Step 1 of 2: proline dehydrogenase (EC 1.5.5.2). Genes: EJC51_33775 (A0A3Q9C2V5)
  L-proline + a quinone = (S)-1-pyrroline-5-carboxylate + a quinol + H(+) [RHEA:23784]
Step 2 of 2: L-glutamate gamma-semialdehyde dehydrogenase (EC 1.2.1.88). Genes: pruA (EJC51_33780, A0A3Q9C6K5)
  L-glutamate 5-semialdehyde + NAD(+) + H2O = L-glutamate + NADH + 2 H(+) [RHEA:30235]

Pathway: L-proline degradation into L-glutamate (amino-acid degradation) in Streptomyces aquilus.
